Organism: Capsella grandiflora
Source: PlantRegMap
Method: promoter scan with the factor's binding motif, no further support

Genes with the motif in their promoter (67):
Cagra.0007s0001, Cagra.0114s0067, Cagra.0133s0023, Cagra.0133s0064, Cagra.0248s0038, Cagra.0248s0039, Cagra.0342s0010, Cagra.0342s0011, Cagra.0342s0012, Cagra.0381s0006, Cagra.0430s0018, Cagra.0495s0023, Cagra.0568s0105, Cagra.0578s0027, Cagra.0684s0014, Cagra.0684s0024, Cagra.0808s0011, Cagra.0909s0016, Cagra.0917s0053, Cagra.0925s0002, Cagra.10421s0003, Cagra.1131s0015, Cagra.1131s0016, Cagra.1189s0007, Cagra.1195s0017,
Cagra.1226s0045, Cagra.1226s0046, Cagra.1232s0017, Cagra.1365s0063, Cagra.14503s0005, Cagra.14711s0002, Cagra.1671s0162, Cagra.1671s0163, Cagra.1671s0384, Cagra.17103s0001, Cagra.1725s0004, Cagra.1968s0090, Cagra.2007s0020, Cagra.20893s0007, Cagra.20893s0008, Cagra.2179s0002, Cagra.2374s0013, Cagra.2374s0014, Cagra.2374s0043, Cagra.23916s0005, Cagra.30350s0001, Cagra.3356s0004, Cagra.3373s0043, Cagra.3373s0044, Cagra.3489s0001,
Cagra.4085s0003, Cagra.4538s0006, Cagra.4686s0012, Cagra.4845s0013, Cagra.4849s0012, Cagra.5070s0009, Cagra.5414s0028, Cagra.6333s0006, Cagra.6372s0008, Cagra.6845s0009, Cagra.6943s0009, Cagra.6943s0010, Cagra.7423s0001, Cagra.7526s0005, Cagra.7526s0006, Cagra.8942s0003, Cagra.9415s0004

Regulon: Cagra.0050s0048 targets
